# Cutin, suberine and wax biosynthesis - Acinetobacter chinensis
KEGG pathway achi00073
Organism: Acinetobacter chinensis (Prokaryotes > Bacteria > other Gammaproteobacteria > Acinetobacter)
Projected from a reference pathway through KEGG orthologs, so not all of it need apply to this organism.
Class: Metabolism > Lipid metabolism

[Reactions]
  Long-chain acyl-CoA => Long-chain aldehyde. Long-chain aldehyde + CoA + NADP+ <=> Long-chain acyl-CoA + NADPH + H+ (R02620, EC 1.2.1.-). Catalysed by fatty acyl-CoA reductase: CDG60_16895.
  Long-chain acyl-CoA + Primary alcohol => Wax ester. Long-chain acyl-CoA + Long-chain alcohol <=> CoA + Wax ester (R13459, EC 2.3.1.75). Catalysed by wax synthase / diacylglycerol O-acyltransferase: CDG60_14000.
